Glycerophospholipid metabolism in Pseudomonas multiresinivorans

Class: Membrane lipid metabolism. Proteins placed by automatic annotation (unreviewed entries).

Member: glycerol-3-phosphate dehydrogenase [NAD(P)(+)] (EC 1.1.1.94); glycerol-3-phosphate dehydrogenase (NAD(+)) (EC 1.1.1.8). Genes: gpsA (G4G71_23160, A0A7Z3BPF8)
  sn-glycerol 3-phosphate + NAD(+) = dihydroxyacetone phosphate + NADH + H(+) [RHEA:11092]
  sn-glycerol 3-phosphate + NADP(+) = dihydroxyacetone phosphate + NADPH + H(+) [RHEA:11096]
